PRPP biosynthesis I

Organism: Listeria monocytogenes 10403S
Source: 10403s_RastCyc 1.0.2.1
This pathway was predicted computationally in this organism.

Identifier: PWY0-662
Synonyms: 5-phosphoribosyl 1-pyrophosphate biosynthesis
Pathway class: PRPP Biosynthesis
Linked pathways: D-ribose 5-phosphate -> pentose phosphate pathway (non-oxidative branch)
Evidence: computational

Steps:
1. D-ribose 5-phosphate + ATP => H+ + 5-phospho-α-D-ribose 1-diphosphate + AMP (EC 2.7.6.1; PRPPSYN-RXN)
   enzyme: Ribose-phosphate pyrophosphokinase (EC 2.7.6.1), encoded by LMRG_02621, LMRG_00190

Genes (2): LMRG_02621, LMRG_00190
